# Akkermansia muciniphila Akk0496a

Carbohydrate-active enzymes of this genome, by CAZy family (locus or protein name [GenBank protein]).
Taxonomy ID: 239935
Lineage: cellular organisms; Bacteria; Pseudomonadati; PVC group; Verrucomicrobiota; Verrucomicrobiia; Verrucomicrobiales; Akkermansiaceae; Akkermansia
Glycoside Hydrolases (GH) in 68 proteins; GlycosylTransferases (GT) in 80 proteins; Carbohydrate Esterases (CE) in 3 proteins; Carbohydrate-Binding Modules (CBM) in 12 proteins

GH2 (4): J5W56_00395 [QWO93482.1]; J5W56_00390 [QWO93481.1]; J5W56_04340 [QWO94219.1]; J5W56_03215 [QWO94006.1]
GH2+CBM32 (2): J5W56_04950 [QWO94332.1]; J5W56_00385 [QWO93480.1]
GH3 (1): J5W56_12410 (NagZ) [QWO93276.1]
GH13 (2): J5W56_11840 [QWO93173.1]; J5W56_00525 [QWO93507.1]
GH16 (3): J5W56_04610 [QWO94271.1]; J5W56_12135 [QWO93222.1]; J5W56_04375 [QWO94226.1]
GH18 (2): J5W56_12530 [QWO93300.1]; J5W56_12975 [QWO93387.1]
GH20 (12): J5W56_06610 [QWO92192.1]; J5W56_04345 (fragment) [QWO94220.1]; J5W56_12920 [QWO93376.1]; J5W56_00375 [QWO93479.1]; J5W56_11825 [QWO93170.1]; J5W56_10975 [QWO93011.1]; J5W56_03815 [QWO94119.1]; J5W56_11705 [QWO93146.1]; J5W56_04650 [QWO94279.1]; J5W56_12005 [QWO93200.1]; J5W56_12010 [QWO93201.1]; J5W56_06050 [QWO94538.1]
GH27 (2): J5W56_08150 [QWO92488.1]; J5W56_04890 [QWO94321.1]
GH29 (4): J5W56_09065 [QWO92655.1]; J5W56_10770 [QWO92973.1]; J5W56_00050 [QWO93419.1]; J5W56_04935 [QWO94329.1]
GH29+CBM32 (2): J5W56_07445 [QWO92350.1]; J5W56_04780 [QWO94304.1]
GH31 (1): J5W56_11390 [QWO93089.1]
GH31+CBM32 (1): J5W56_05970 [QWO94523.1]
GH33 (3): J5W56_10130 [QWO92853.1]; J5W56_04930 [QWO94328.1]; J5W56_03640 [QWO94085.1]
GH35 (1): J5W56_05255 [QWO94389.1]
GH35+CBM32 (1): J5W56_00240 [QWO93454.1]
GH36 (5): J5W56_06780 [QWO92225.1]; J5W56_08540 [QWO92557.1]; J5W56_08675 [QWO92581.1]; J5W56_12390 [QWO93272.1]; J5W56_04735 [QWO94295.1]
GH43 (2): J5W56_04180 [QWO94189.1]; J5W56_04175 [QWO94188.1]
GH57 (1): J5W56_11380 [QWO93087.1]
GH63 (1): J5W56_01005 [QWO93599.1]
GH77 (1): J5W56_00605 [QWO93522.1]
GH84 (2): J5W56_07365 [QWO92335.1]; J5W56_09680 [QWO92769.1]
GH89 (2): J5W56_09630 [QWO92760.1]; J5W56_02680 [QWO93908.1]
GH95 (3): J5W56_06535 [QWO92178.1]; J5W56_12120 [QWO93219.1]; J5W56_00080 [QWO93425.1]
GH105 (1): J5W56_04690 [QWO94287.1]
GH109 (2): J5W56_00075 [QWO93424.1]; J5W56_05555 [QWO94445.1]
GH115 (1): J5W56_01085 (fragment) [QWO94635.1]
GH177 (1): J5W56_08325 [QWO92521.1]
GH181 (1): J5W56_01075 [QWO93612.1]
GT2 (25): J5W56_09795 [QWO92791.1]; J5W56_10730 [QWO92966.1]; J5W56_06895 [QWO92248.1]; J5W56_09445 [QWO92727.1]; J5W56_09705 [QWO92774.1]; J5W56_09755 [QWO92783.1]; J5W56_09785 [QWO92789.1]; J5W56_09805 [QWO92793.1]; J5W56_00815 [QWO93563.1]; J5W56_03835 [QWO94122.1]; J5W56_05675 [QWO94468.1]; J5W56_05445 [QWO94426.1]; J5W56_11180 [QWO93050.1]; J5W56_12740 [QWO93340.1]; J5W56_12830 [QWO93358.1]; J5W56_11175 [QWO93049.1]; J5W56_05670 [QWO94467.1]; J5W56_11115 [QWO93038.1]; J5W56_00820 [QWO93564.1]; J5W56_05350 [QWO94407.1]; J5W56_11130 [QWO93041.1]; J5W56_05665 [QWO94466.1]; J5W56_03840 [QWO94123.1]; J5W56_05335 [QWO94404.1]; J5W56_11120 [QWO93039.1]
GT4 (22): J5W56_09745 [QWO92781.1]; J5W56_09800 [QWO92792.1]; J5W56_09790 [QWO92790.1]; J5W56_10750 [QWO92970.1]; J5W56_09775 [QWO92787.1]; J5W56_09750 [QWO92782.1]; J5W56_09780 [QWO92788.1]; J5W56_07210 [QWO92307.1]; J5W56_09715 [QWO92776.1]; J5W56_10740 [QWO92968.1]; J5W56_10715 [QWO92963.1]; J5W56_11140 [QWO93042.1]; J5W56_11145 [QWO93043.1]; J5W56_05325 [QWO94402.1]; J5W56_11160 (fragment) [QWO93046.1]; J5W56_03850 (fragment) [QWO94125.1]; J5W56_06305 [QWO94587.1]; J5W56_11155 [QWO93045.1]; J5W56_11170 [QWO93048.1]; J5W56_03845 [QWO94124.1]; J5W56_01935 [QWO93769.1]; J5W56_11385 [QWO93088.1]
GT6 (1): J5W56_13050 [QWO93401.1]
GT8 (4): J5W56_08410 (fragment) [QWO92533.1]; J5W56_05655 [QWO94464.1]; J5W56_05660 [QWO94465.1]; J5W56_05355 [QWO94408.1]
GT10 (3): J5W56_09830 [QWO92797.1]; J5W56_13045 [QWO93400.1]; J5W56_05320 [QWO94401.1]
GT11 (1): J5W56_01990 [QWO93778.1]
GT19 (1): J5W56_12600 (LpxB) [QWO93313.1]
GT26 (3): J5W56_10755 [QWO92971.1]; J5W56_04590 (fragment) [QWO94267.1]; J5W56_04585 (fragment) [QWO94266.1]
GT28 (2): J5W56_05830 [QWO94497.1]; J5W56_03950 (MurG) [QWO94144.1]
GT30 (1): J5W56_07020 [QWO92269.1]
GT31+GT11 (2): J5W56_13055 [QWO93402.1]; J5W56_05945 [QWO94518.1]
GT32 (1): J5W56_12820 [QWO93356.1]
GT32+GT31 (1): J5W56_09375 [QWO92713.1]
GT35 (1): J5W56_08515 (GlgP) [QWO92553.1]
GT51 (4): J5W56_08885 [QWO92622.1]; J5W56_05515 [QWO94439.1]; J5W56_12495 [QWO93293.1]; J5W56_02570 [QWO93888.1]
GT119 (1): J5W56_03945 [QWO94143.1]
GTnc (4): J5W56_13060 [QWO93403.1]; J5W56_05450 [QWO94427.1]; J5W56_05315 [QWO94400.1]; J5W56_05940 [QWO94517.1]
CE4 (1): J5W56_01350 [QWO93663.1]
CE11 (1): J5W56_11670 [QWO93139.1]
CE20 (1): J5W56_07120 [QWO92289.1]
CBM32+GH123 (1): J5W56_05075 [QWO94356.1]
CBM32+GH2 (1): J5W56_02870 [QWO93940.1]
CBM48+GH13 (1): J5W56_12815 [QWO93355.1]
CBM50 (1): J5W56_04965 [QWO94335.1]
CBM51+GH110 (1): J5W56_06990 [QWO92264.1]
CBMnc (1): J5W56_01760 [QWO93739.1]